Organism: Rubneribacter badeniensis. Proteins placed by automatic annotation (unreviewed entries).

Other members. Genes: lspA (C2L80_05670, A0A2K2U5N0)

Pathway: lipoprotein biosynthesis (signal peptide cleavage) (protein modification) in Rubneribacter badeniensis.
